# Protein biosynthesis > translation elongation > eEF2 mRNA-translocation factor activity > regulatory eEF2 diphthamide-modification > diphthine methyl ester synthase (DPH5)

Organism: Fragaria vesca
Source: MapMan bin assignment (PLAZA 5.0)

Genes assigned to this bin (1):
- FvH4_2g38650

Identifier: 17.5.2.2.5
Parent bin: Protein biosynthesis > translation elongation > eEF2 mRNA-translocation factor activity > regulatory eEF2 diphthamide-modification
